Pathway: Carbon fixation in photosynthetic organisms - Bdellovibrio bacteriovorus Tiberius
KEGG pathway bbat00710
Organism: Bdellovibrio bacteriovorus Tiberius (Prokaryotes > Bacteria > Bdellovibrionota > Bdellovibrio)
Projected from a reference pathway through KEGG orthologs, so not all of it need apply to this organism.
Class: Metabolism > Energy metabolism

## CAM (Crassulacean acid metabolism), dark (module M00168, complete in this genome)
(1) Phosphoenolpyruvate + CO2 => Oxaloacetate. Orthophosphate + Oxaloacetate <=> H2O + Phosphoenolpyruvate + CO2 (R00345, EC 4.1.1.31). Catalysed by phosphoenolpyruvate carboxylase: ppc (Bdt_0579).
(2) Oxaloacetate => (S)-Malate. (S)-Malate + NAD+ <=> Oxaloacetate + NADH + H+ (R00342, EC 1.1.1.37). Catalysed by malate dehydrogenase: mdh (Bdt_0879).

## CAM (Crassulacean acid metabolism), light (module M00169, complete in this genome)
(1) (S)-Malate <=> Pyruvate + CO2. (S)-Malate + NADP+ <=> Pyruvate + CO2 + NADPH + H+ (R00216, EC 1.1.1.40). Catalysed by malate dehydrogenase (oxaloacetate-decarboxylating)(NADP+): mdh (Bdt_1809).
(2) Pyruvate => Phosphoenolpyruvate. ATP + Pyruvate + Orthophosphate <=> AMP + Phosphoenolpyruvate + Diphosphate (R00206, EC 2.7.9.1). Catalysed by pyruvate, orthophosphate dikinase: ppdK (Bdt_1136).

## Reductive pentose phosphate cycle (Calvin cycle) (module M00165, partly present)
(1) CO2 + D-Ribulose 1,5-bisphosphate => 3-Phospho-D-glycerate. Reaction R00024. No gene is listed for this step.
(2) 3-Phospho-D-glycerate => 3-Phospho-D-glyceroyl phosphate. ATP + 3-Phospho-D-glycerate <=> ADP + 3-Phospho-D-glyceroyl phosphate (R01512, EC 2.7.2.3). Catalysed by phosphoglycerate kinase: pgk (Bdt_0992).
(3) 3-Phospho-D-glyceroyl phosphate => D-Glyceraldehyde 3-phosphate. D-Glyceraldehyde 3-phosphate + Orthophosphate + NAD+ <=> 3-Phospho-D-glyceroyl phosphate + NADH + H+ (R01061, EC 1.2.1.12). Catalysed by glyceraldehyde 3-phosphate dehydrogenase (phosphorylating): gapdh (Bdt_0991).
(4) D-Glyceraldehyde 3-phosphate <=> Glycerone phosphate (R01015, EC 5.3.1.1). Catalysed by triosephosphate isomerase (TIM): tpiA (Bdt_0993).
(5) D-Glyceraldehyde 3-phosphate + Glycerone phosphate => D-Fructose 1,6-bisphosphate. D-Fructose 1,6-bisphosphate <=> Glycerone phosphate + D-Glyceraldehyde 3-phosphate (R01068, EC 4.1.2.13). Catalysed by fructose-bisphosphate aldolase, class I: fba (Bdt_2292).
(6) D-Fructose 1,6-bisphosphate => D-Fructose 6-phosphate. Reaction R00762. No gene is listed for this step.
(7) D-Fructose 6-phosphate + D-Glyceraldehyde 3-phosphate <=> D-Erythrose 4-phosphate + D-Xylulose 5-phosphate (R01067, EC 2.2.1.1). Catalysed by transketolase: Bdt_3384.
(8) D-Erythrose 4-phosphate + Glycerone phosphate => Sedoheptulose 1,7-bisphosphate. Sedoheptulose 1,7-bisphosphate <=> Glycerone phosphate + D-Erythrose 4-phosphate (R01829, EC 4.1.2.13). Catalysed by fructose-bisphosphate aldolase, class I: fba.
(9) From the product of step 7: D-Erythrose 4-phosphate + D-Fructose 6-phosphate => Sedoheptulose 7-phosphate + D-Glyceraldehyde 3-phosphate. Sedoheptulose 7-phosphate + D-Glyceraldehyde 3-phosphate <=> D-Erythrose 4-phosphate + D-Fructose 6-phosphate (R08575, EC 2.2.1.2). Catalysed by transaldolase: talC (Bdt_0046).
(10) From the product of step 8: Sedoheptulose 1,7-bisphosphate => Sedoheptulose 7-phosphate. Reaction R01845. No gene is listed for this step.
(11) Sedoheptulose 7-phosphate + D-Glyceraldehyde 3-phosphate <=> D-Ribose 5-phosphate + D-Xylulose 5-phosphate (R01641, EC 2.2.1.1). Catalysed by transketolase: Bdt_3384.
(12) D-Ribose 5-phosphate <=> D-Ribulose 5-phosphate (R01056, EC 5.3.1.6). Catalysed by ribose 5-phosphate isomerase B: rpiB (Bdt_1978).
(13) From the product of step 11: D-Xylulose 5-phosphate => D-Ribulose 5-phosphate. D-Ribulose 5-phosphate <=> D-Xylulose 5-phosphate (R01529, EC 5.1.3.1). Catalysed by ribulose-phosphate 3-epimerase: Bdt_2670.
(14) D-Ribulose 5-phosphate => D-Ribulose 1,5-bisphosphate. Reaction R01523. No gene is listed for this step.

## Modules complete in this genome
- CAM (Crassulacean acid metabolism), dark (M00168)
- CAM (Crassulacean acid metabolism), light (M00169)
